Ubiquinone and other terpenoid-quinone biosynthesis in Komagataella phaffii GS115
Subsystem of ihGlycopastoris (YeastsModels), a genome-scale metabolic model of Komagataella phaffii GS115. It holds 9 reactions and 8 genes.

1. Coq2
   all-trans-Hexaprenyl diphosphate_C30H52O7P2 + 4-Hydroxybenzoate_C7H6O3 → Diphosphate_H4O7P2 + 3-Hexaprenyl-4-hydroxybenzoate_C37H54O3  (mitochondrion)
   Genes: PAS_chr3_0291

2. Enzyme not yet characterized
   Oxygen_O2 + 3-Hexaprenyl-4-hydroxybenzoate_C37H54O3 → 3-Hexaprenyl-4,5-dihydroxybenzoate_C37H54O4  (mitochondrion)

3. Coq3
   S-Adenosyl-L-methionine_C15H22N6O5S + 3-Hexaprenyl-4,5-dihydroxybenzoate_C37H54O4 → H+_H + S-Adenosyl-L-homocysteine_C14H20N6O5S + 3-Hexaprenyl-4-hydroxy-5-methoxybenzoate_C38H56O4  (mitochondrion)
   Genes: PAS_chr3_0169

4. 3-Hexaprenyl-4-hydroxy-5-methoxybenzoate
   3-Hexaprenyl-4-hydroxy-5-methoxybenzoate_C38H56O4 → CO2_CO2 + 2-Hexaprenyl-6-methoxyphenol_C37H56O2  (mitochondrion)

5. Coq5
   Oxygen_O2 + 2-Hexaprenyl-6-methoxyphenol_C37H56O2 → H2O_H2O + 2-Hexaprenyl-6-methoxy-1,4-benzoquinone_C37H54O3  (mitochondrion)

6. ubiquinone/menaquinone biosynthesis methyltransferase
   S-Adenosyl-L-methionine_C15H22N6O5S + 2-Hexaprenyl-6-methoxy-1,4-benzoquinone_C37H54O3 → S-Adenosyl-L-homocysteine_C14H20N6O5S + 2-Hexaprenyl-3-methyl-6-methoxy-1,4-benzoquinone_C38H56O3  (mitochondrion)
   Genes: (PAS_chr2-1_0615) or (PAS_chr2-1_0763) or (PAS_chr1-1_0169)

7. Coq7
   H+_H + Oxygen_O2 + NADPH_C21H30N7O17P3 + 2-Hexaprenyl-3-methyl-6-methoxy-1,4-benzoquinone_C38H56O3 → H2O_H2O + NADP+_C21H28N7O17P3 + 2-Hexaprenyl-3-methyl-5-hydroxy-6-methoxy-1,4-benzoquinone_C38H56O4  (mitochondrion)
   Genes: (PAS_chr1-1_0169) or (PAS_chr2-2_0303)

8. S-adenosyl-L-methionine:2-hexaprenyl-3-methyl-5-hydroxy-6-methoxy-
   S-Adenosyl-L-methionine_C15H22N6O5S + 2-Hexaprenyl-3-methyl-5-hydroxy-6-methoxy-1,4-benzoquinone_C38H56O4 → Ubiquinone_C14H18O4(C5H8)n + S-Adenosyl-L-homocysteine_C14H20N6O5S  (mitochondrion)
   Genes: PAS_chr3_0169

9. chorismate pyruvate-lyase (4-hydroxybenzoate-forming)
   Chorismate_C10H10O6 → Pyruvate_C3H4O3 + 4-Hydroxybenzoate_C7H6O3  (cytosol)
   Genes: (PAS_chr2-2_0075) or (PAS_chr3_0962)

Genes: PAS_chr1-1_0169, PAS_chr2-2_0303, PAS_chr2-1_0615, PAS_chr2-1_0763, PAS_chr3_0169, PAS_chr3_0291, PAS_chr2-2_0075, PAS_chr3_0962